# Valine, leucine and isoleucine degradation - Streptomyces hygroscopicus subsp. jinggangensis TL01
KEGG pathway sho00280
Organism: Streptomyces hygroscopicus subsp. jinggangensis TL01 (Prokaryotes > Bacteria > Actinomycetota > Streptomyces)
Derived from the reference map by orthology, which does not show that the pathway is active here.
Class: Metabolism > Amino acid metabolism

Propanoyl-CoA metabolism, propanoyl-CoA => succinyl-CoA (module M00741, complete in this genome):
Step 1: Propanoyl-CoA => (S)-Methylmalonyl-CoA. ATP + Propanoyl-CoA + HCO3- <=> ADP + Orthophosphate + (S)-Methylmalonyl-CoA (R01859, EC 6.4.1.3). Catalysed by acetyl-CoA/propionyl-CoA/long-chain acyl-CoA carboxylase, biotin carboxylase, biotin carboxyl carrier protein: SHJGH_5797; propionyl-CoA/long-chain acyl-CoA carboxylase carboxyl transferase subunit: SHJGH_5802; acyl-CoA carboxylase epsilon subunit: SHJGH_5801.
Step 2: (S)-Methylmalonyl-CoA <=> (R)-Methylmalonyl-CoA. (R)-Methylmalonyl-CoA <=> (S)-Methylmalonyl-CoA (R02765, EC 5.1.99.1). Catalysed by methylmalonyl-CoA/ethylmalonyl-CoA epimerase: SHJGH_6238.
Step 3: (R)-Methylmalonyl-CoA <=> Succinyl-CoA (R00833, EC 5.4.99.2). Catalysed by methylmalonyl-CoA mutase: SHJGH_6769, SHJGH_6770; methylmalonyl-CoA mutase, N-terminal domain: SHJGH_5754.

Leucine degradation, leucine => acetoacetate + acetyl-CoA (module M00036, partly present):
Step 1: L-Leucine <=> 4-Methyl-2-oxopentanoate. L-Leucine + 2-Oxoglutarate <=> 4-Methyl-2-oxopentanoate + L-Glutamate (R01090, EC 2.6.1.42). Catalysed by branched-chain amino acid aminotransferase: SHJGH_2731, SHJGH_6385.
Step 2: 4-Methyl-2-oxopentanoate + Enzyme N6-(lipoyl)lysine => [Dihydrolipoyllysine-residue (2-methylpropanoyl)transferase] S-(3-methylbutanoyl)dihydrolipoyllysine. 4-Methyl-2-oxopentanoate + Thiamin diphosphate <=> 3-Methyl-1-hydroxybutyl-ThPP + CO2 (R07601, EC 1.2.4.4). Catalysed by 2-oxoisovalerate dehydrogenase E1 component subunit alpha: SHJGH_5007, SHJGH_5019; 2-oxoisovalerate dehydrogenase E1 component subunit beta: SHJGH_5008, SHJGH_5020. Then: 3-Methyl-1-hydroxybutyl-ThPP + Enzyme N6-(lipoyl)lysine <=> [Dihydrolipoyllysine-residue (2-methylpropanoyl)transferase] S-(3-methylbutanoyl)dihydrolipoyllysine + Thiamin diphosphate (R07602, EC 1.2.4.4). Catalysed by 2-oxoisovalerate dehydrogenase E1 component subunit alpha: SHJGH_5007, SHJGH_5019; 2-oxoisovalerate dehydrogenase E1 component subunit beta: SHJGH_5008, SHJGH_5020.
Step 3: [Dihydrolipoyllysine-residue (2-methylpropanoyl)transferase] S-(3-methylbutanoyl)dihydrolipoyllysine => 3-Methylbutanoyl-CoA + Enzyme N6-(dihydrolipoyl)lysine. 3-Methylbutanoyl-CoA + Enzyme N6-(dihydrolipoyl)lysine <=> CoA + [Dihydrolipoyllysine-residue (2-methylpropanoyl)transferase] S-(3-methylbutanoyl)dihydrolipoyllysine (R04097, EC 2.3.1.168). Catalysed by 2-oxoisovalerate dehydrogenase E2 component (dihydrolipoyl transacylase): SHJGH_5009, SHJGH_5021.
Step 4: Enzyme N6-(dihydrolipoyl)lysine => Enzyme N6-(lipoyl)lysine. Enzyme N6-(dihydrolipoyl)lysine + NAD+ <=> Enzyme N6-(lipoyl)lysine + NADH + H+ (R07618, EC 1.8.1.4). Catalysed by dihydrolipoyl dehydrogenase: SHJGH_0613, SHJGH_2227, SHJGH_3424, SHJGH_6917.
Step 5: From the product of step 3: 3-Methylbutanoyl-CoA => 3-Methylcrotonyl-CoA. 3-Methylbutanoyl-CoA + FAD <=> 3-Methylcrotonyl-CoA + FADH2 (R04095, EC 1.3.8.7). Catalysed by acyl-CoA dehydrogenase: SHJGH_2900, SHJGH_8138.
Step 6: 3-Methylcrotonyl-CoA => 3-Methylglutaconyl-CoA. ATP + 3-Methylcrotonyl-CoA + HCO3- <=> ADP + Orthophosphate + 3-Methylglutaconyl-CoA (R04138, EC 6.4.1.4). Catalysed by 3-methylcrotonyl-CoA carboxylase alpha subunit: SHJGH_4042; 3-methylcrotonyl-CoA carboxylase beta subunit: SHJGH_4041.
Step 7: 3-Methylglutaconyl-CoA <=> (S)-3-Hydroxy-3-methylglutaryl-CoA. Reaction R02085. No gene is listed for this step.
Step 8: (S)-3-Hydroxy-3-methylglutaryl-CoA => Acetoacetate. (S)-3-Hydroxy-3-methylglutaryl-CoA <=> Acetyl-CoA + Acetoacetate (R01360, EC 4.1.3.4). Catalysed by hydroxymethylglutaryl-CoA lyase: SHJGH_4043.

Further reactions:
3-Methyl-2-oxobutanoic acid + Thiamin diphosphate => 2-Methyl-1-hydroxypropyl-ThPP. 3-Methyl-2-oxobutanoic acid + Thiamin diphosphate <=> 2-Methyl-1-hydroxypropyl-ThPP + CO2 (R07599, EC 1.2.4.4). Catalysed by 2-oxoisovalerate dehydrogenase E1 component subunit alpha: SHJGH_5007, SHJGH_5019; 2-oxoisovalerate dehydrogenase E1 component subunit beta: SHJGH_5008, SHJGH_5020.
2-Methyl-1-hydroxypropyl-ThPP + Enzyme N6-(lipoyl)lysine <=> [Dihydrolipoyllysine-residue (2-methylpropanoyl)transferase] S-(2-methylpropanoyl)dihydrolipoyllysine + Thiamin diphosphate (R07600, EC 1.2.4.4). Catalysed by 2-oxoisovalerate dehydrogenase E1 component subunit alpha: SHJGH_5007, SHJGH_5019; 2-oxoisovalerate dehydrogenase E1 component subunit beta: SHJGH_5008, SHJGH_5020.
(S)-3-Methyl-2-oxopentanoic acid + Thiamin diphosphate => 2-Methyl-1-hydroxybutyl-ThPP. (S)-3-Methyl-2-oxopentanoic acid + Thiamin diphosphate <=> 2-Methyl-1-hydroxybutyl-ThPP + CO2 (R07603, EC 1.2.4.4). Catalysed by 2-oxoisovalerate dehydrogenase E1 component subunit alpha: SHJGH_5007, SHJGH_5019; 2-oxoisovalerate dehydrogenase E1 component subunit beta: SHJGH_5008, SHJGH_5020.
Enzyme N6-(lipoyl)lysine + 2-Methyl-1-hydroxybutyl-ThPP => [Dihydrolipoyllysine-residue (2-methylpropanoyl)transferase] S-(2-methylbutanoyl)dihydrolipoyllysine + Thiamin diphosphate. 2-Methyl-1-hydroxybutyl-ThPP + Enzyme N6-(lipoyl)lysine <=> [Dihydrolipoyllysine-residue (2-methylpropanoyl)transferase] S-(2-methylbutanoyl)dihydrolipoyllysine + Thiamin diphosphate (R07604, EC 1.2.4.4). Catalysed by 2-oxoisovalerate dehydrogenase E1 component subunit alpha: SHJGH_5007, SHJGH_5019; 2-oxoisovalerate dehydrogenase E1 component subunit beta: SHJGH_5008, SHJGH_5020.
[Dihydrolipoyllysine-residue (2-methylpropanoyl)transferase] S-(2-methylbutanoyl)dihydrolipoyllysine => (S)-2-Methylbutanoyl-CoA + Enzyme N6-(dihydrolipoyl)lysine. (S)-2-Methylbutanoyl-CoA + Enzyme N6-(dihydrolipoyl)lysine <=> CoA + [Dihydrolipoyllysine-residue (2-methylpropanoyl)transferase] S-(2-methylbutanoyl)dihydrolipoyllysine (R03174, EC 2.3.1.168). Catalysed by 2-oxoisovalerate dehydrogenase E2 component (dihydrolipoyl transacylase): SHJGH_5009, SHJGH_5021.
(S)-2-Methylbutanoyl-CoA => 2-Methylbut-2-enoyl-CoA. (S)-2-Methylbutanoyl-CoA + Acceptor <=> 2-Methylbut-2-enoyl-CoA + Reduced acceptor (R03172, EC 1.3.8.5, 1.3.8.7). Catalysed by acyl-CoA dehydrogenase: SHJGH_2900, SHJGH_8138; short-chain 2-methylacyl-CoA dehydrogenase: SHJGH_4044.
2-Methylbut-2-enoyl-CoA => (2S,3S)-3-Hydroxy-2-methylbutanoyl-CoA. (2S,3S)-3-Hydroxy-2-methylbutanoyl-CoA <=> 2-Methylbut-2-enoyl-CoA + H2O (R04204, EC 4.2.1.17). Catalysed by enoyl-CoA hydratase: SHJGH_6301; 3-hydroxyacyl-CoA dehydrogenase / enoyl-CoA hydratase / 3-hydroxybutyryl-CoA epimerase: SHJGH_7387.
(2S,3S)-3-Hydroxy-2-methylbutanoyl-CoA <=> 2-Methylacetoacetyl-CoA. (2S,3S)-3-Hydroxy-2-methylbutanoyl-CoA + NAD+ <=> 2-Methylacetoacetyl-CoA + NADH + H+ (R04203, EC 1.1.1.35). Catalysed by 3-hydroxyacyl-CoA dehydrogenase / enoyl-CoA hydratase / 3-hydroxybutyryl-CoA epimerase: SHJGH_7387.
2-Methylacetoacetyl-CoA => Propanoyl-CoA + Acetyl-CoA. Propanoyl-CoA + Acetyl-CoA <=> CoA + 2-Methylacetoacetyl-CoA (R00927, EC 2.3.1.16). Catalysed by acetyl-CoA acyltransferase: SHJGH_2512, SHJGH_3263, SHJGH_3594, SHJGH_6852.
Acetyl-CoA <=> Acetoacetyl-CoA. 2 Acetyl-CoA <=> CoA + Acetoacetyl-CoA (R00238, EC 2.3.1.16, 2.3.1.9). Catalysed by acetyl-CoA C-acetyltransferase: SHJGH_3263, SHJGH_3594, SHJGH_4314, SHJGH_6239, SHJGH_7386; acetyl-CoA acyltransferase: SHJGH_2512, SHJGH_3263, SHJGH_3594, SHJGH_6852.
[Dihydrolipoyllysine-residue (2-methylpropanoyl)transferase] S-(2-methylpropanoyl)dihydrolipoyllysine => 2-Methylpropanoyl-CoA + Enzyme N6-(dihydrolipoyl)lysine. 2-Methylpropanoyl-CoA + Enzyme N6-(dihydrolipoyl)lysine <=> CoA + [Dihydrolipoyllysine-residue (2-methylpropanoyl)transferase] S-(2-methylpropanoyl)dihydrolipoyllysine (R02662, EC 2.3.1.168). Catalysed by 2-oxoisovalerate dehydrogenase E2 component (dihydrolipoyl transacylase): SHJGH_5009, SHJGH_5021.
2-Methylpropanoyl-CoA => 2-Methylprop-2-enoyl-CoA. 2-Methylpropanoyl-CoA + Acceptor <=> 2-Methylprop-2-enoyl-CoA + Reduced acceptor (R02661, EC 1.3.8.5, 1.3.8.7). Catalysed by acyl-CoA dehydrogenase: SHJGH_2900, SHJGH_8138; short-chain 2-methylacyl-CoA dehydrogenase: SHJGH_4044.
2-Methylprop-2-enoyl-CoA => (S)-3-Hydroxyisobutyryl-CoA. 2-Methylprop-2-enoyl-CoA + H2O <=> (S)-3-Hydroxyisobutyryl-CoA (R04224, EC 4.2.1.17). Catalysed by enoyl-CoA hydratase: SHJGH_6301; 3-hydroxyacyl-CoA dehydrogenase / enoyl-CoA hydratase / 3-hydroxybutyryl-CoA epimerase: SHJGH_7387.
(S)-3-Hydroxyisobutyrate <=> (S)-Methylmalonate semialdehyde. (S)-3-Hydroxyisobutyrate + NAD+ <=> (S)-Methylmalonate semialdehyde + NADH + H+ (R05066, EC 1.1.1.31). Catalysed by 3-hydroxyisobutyrate dehydrogenase: SHJGH_1704, SHJGH_2113, SHJGH_7325.
(S)-Methylmalonate semialdehyde => Methylmalonate. (S)-Methylmalonate semialdehyde + NAD+ + H2O <=> Methylmalonate + NADH + H+ (R03869, EC 1.2.1.3). Catalysed by aldehyde dehydrogenase (NAD+): SHJGH_0262, SHJGH_0683, SHJGH_1940, SHJGH_2919, SHJGH_5282, SHJGH_5788.
Methylmalonate => (R)-Methylmalonyl-CoA. Methylmalonate + CoA + ATP <=> (R)-Methylmalonyl-CoA + AMP + Diphosphate (R03383, EC 6.2.1.-). Catalysed by malonyl-CoA/methylmalonyl-CoA synthetase: SHJGH_3680.
3-Methylcrotonyl-CoA <=> 3-Hydroxyisovaleryl-CoA. 3-Hydroxyisovaleryl-CoA <=> 3-Methylcrotonyl-CoA + H2O (R04137, EC 4.2.1.17). Catalysed by enoyl-CoA hydratase: SHJGH_6301; 3-hydroxyacyl-CoA dehydrogenase / enoyl-CoA hydratase / 3-hydroxybutyryl-CoA epimerase: SHJGH_7387.
Acetoacetate => Acetoacetyl-CoA. ATP + Acetoacetate + CoA <=> AMP + Diphosphate + Acetoacetyl-CoA (R01357, EC 6.2.1.16). Catalysed by acetoacetyl-CoA synthetase: SHJGH_1075, SHJGH_2574.
L-Valine <=> 3-Methyl-2-oxobutanoic acid. L-Valine + 2-Oxoglutarate <=> 3-Methyl-2-oxobutanoic acid + L-Glutamate (R01214, EC 2.6.1.42). Catalysed by branched-chain amino acid aminotransferase: SHJGH_2731, SHJGH_6385.
L-Valine <=> 3-Methyl-2-oxobutanoic acid. L-Valine + H2O + NAD+ <=> 3-Methyl-2-oxobutanoic acid + Ammonia + NADH + H+ (R01434, EC 1.4.1.23). Catalysed by valine dehydrogenase (NAD+): SHJGH_4771.
2-Methyl-3-oxopropanoate => Propanoyl-CoA. 2-Methyl-3-oxopropanoate + CoA + NAD+ <=> Propanoyl-CoA + CO2 + NADH + H+ (R00922, EC 1.2.1.27). Catalysed by malonate-semialdehyde dehydrogenase (acetylating) / methylmalonate-semialdehyde dehydrogenase: SHJGH_3992.
L-Isoleucine <=> (S)-3-Methyl-2-oxopentanoic acid. L-Isoleucine + 2-Oxoglutarate <=> (S)-3-Methyl-2-oxopentanoic acid + L-Glutamate (R02199, EC 2.6.1.42). Catalysed by branched-chain amino acid aminotransferase: SHJGH_2731, SHJGH_6385.
L-3-Aminoisobutanoate <=> (S)-Methylmalonate semialdehyde. L-3-Aminoisobutanoate + 2-Oxoglutarate <=> (S)-Methylmalonate semialdehyde + L-Glutamate (R04188, EC 2.6.1.22). Catalysed by 4-aminobutyrate aminotransferase / (S)-3-amino-2-methylpropionate transaminase / 5-aminovalerate transaminase: SHJGH_6532.

Compounds on the reference map, across all species:
Acetyl-CoA; Thiamin diphosphate; Succinyl-CoA; Propanoyl-CoA; L-Leucine; 3-Methyl-2-oxobutanoic acid; Acetoacetate; L-Valine; 4-Methyl-2-oxopentanoate; Acetoacetyl-CoA; 2-Methyl-3-oxopropanoate; (S)-3-Hydroxy-3-methylglutaryl-CoA; L-Isoleucine; 2-Methylpropanoyl-CoA; (S)-3-Methyl-2-oxopentanoic acid; (S)-Methylmalonyl-CoA; (R)-3-Amino-2-methylpropanoate; (R)-Methylmalonyl-CoA; Methylmalonate; 3-Methylbutanoyl-CoA; 3-Methylcrotonyl-CoA; 3-Methylglutaconyl-CoA; L-3-Aminoisobutanoate; 2-Methylacetoacetyl-CoA; 2-Methylbut-2-enoyl-CoA; 2-Methylprop-2-enoyl-CoA; (2S,3S)-3-Hydroxy-2-methylbutanoyl-CoA; Branched chain fatty acid; 3-Hydroxyisovaleryl-CoA; (S)-3-Hydroxyisobutyryl-CoA; (S)-3-Hydroxyisobutyrate; (S)-Methylmalonate semialdehyde; Enzyme N6-(lipoyl)lysine; Enzyme N6-(dihydrolipoyl)lysine; 3-Methyl-1-hydroxybutyl-ThPP; [Dihydrolipoyllysine-residue (2-methylpropanoyl)transferase] S-(3-methylbutanoyl)dihydrolipoyllysine; 2-Methyl-1-hydroxypropyl-ThPP; [Dihydrolipoyllysine-residue (2-methylpropanoyl)transferase] S-(2-methylpropanoyl)dihydrolipoyllysine; 2-Methyl-1-hydroxybutyl-ThPP; [Dihydrolipoyllysine-residue (2-methylpropanoyl)transferase] S-(2-methylbutanoyl)dihydrolipoyllysine; (S)-2-Methylbutanoyl-CoA; 3-Hydroxyisovalerate

Modules complete in this genome:
Propanoyl-CoA metabolism, propanoyl-CoA => succinyl-CoA (M00741)

Related pathways:
Citrate cycle (TCA cycle); Pyrimidine metabolism; Valine, leucine and isoleucine biosynthesis; Propanoate metabolism; Terpenoid backbone biosynthesis; Biosynthesis of type II polyketide backbone
